Pathway: Porphyrin metabolism - Aeromonas simiae
KEGG pathway asim00860
Organism: Aeromonas simiae (Prokaryotes > Bacteria > other Gammaproteobacteria > Aeromonas)
Derived from the reference map by orthology, which does not show that the pathway is active here.
Class: Metabolism > Metabolism of cofactors and vitamins

Porphyrins are a group of chemical compounds with the backbone ring structure consisting of four linked pyrrole units. Metal complexes of porphyrins, as well as those of corrinoids with the one-carbon shorter ring structure, play important biological roles. They include iron-containing heme, magnesium-containing chlorophyll, nickel-containing coenzyme F430 and cobalt-containing cobamide (such as vitamin B12 coenzyme) as shown in this map.

Heme biosynthesis, plants and bacteria, glutamate => heme (module M00121, complete in this genome)
1. L-Glutamate => L-Glutamyl-tRNA(Glu). tRNA(Glu) + L-Glutamate + ATP <=> L-Glutamyl-tRNA(Glu) + Diphosphate + AMP (R05578, EC 6.1.1.17). Catalysed by glutamyl-tRNA synthetase: gltX (FE240_02730).
2. L-Glutamyl-tRNA(Glu) => (S)-4-Amino-5-oxopentanoate. L-Glutamyl-tRNA(Glu) + NADPH + H+ <=> (S)-4-Amino-5-oxopentanoate + tRNA(Glu) + NADP+ (R04109, EC 1.2.1.70). Catalysed by glutamyl-tRNA reductase: hemA (FE240_13885).
3. (S)-4-Amino-5-oxopentanoate => 5-Aminolevulinate. 5-Aminolevulinate <=> (S)-4-Amino-5-oxopentanoate (R02272, EC 5.4.3.8). Catalysed by glutamate-1-semialdehyde 2,1-aminomutase: hemL (FE240_03790), FE240_05755.
4. 5-Aminolevulinate => Porphobilinogen. 2 5-Aminolevulinate <=> Porphobilinogen + 2 H2O (R00036, EC 4.2.1.24). Catalysed by porphobilinogen synthase: hemB (FE240_18760).
5. Porphobilinogen => Hydroxymethylbilane. 4 Porphobilinogen + H2O <=> Hydroxymethylbilane + 4 Ammonia (R00084, EC 2.5.1.61). Catalysed by hydroxymethylbilane synthase: hemC (FE240_00130).
6. Hydroxymethylbilane => Uroporphyrinogen III. Hydroxymethylbilane <=> Uroporphyrinogen III + H2O (R03165, EC 4.2.1.75). Catalysed by uroporphyrinogen-III synthase: FE240_00125.
7. Uroporphyrinogen III => Coproporphyrinogen III. Uroporphyrinogen III <=> Coproporphyrinogen III + 4 CO2 (R03197, EC 4.1.1.37). Catalysed by uroporphyrinogen decarboxylase: hemE (FE240_13740).
8. Coproporphyrinogen III => Protoporphyrinogen IX. Coproporphyrinogen III + Oxygen <=> Protoporphyrinogen IX + 2 CO2 + 2 H2O (R03220, EC 1.3.3.3). Catalysed by coproporphyrinogen III oxidase: hemF (FE240_16445). Alternatively: Coproporphyrinogen III + 2 S-Adenosyl-L-methionine <=> Protoporphyrinogen IX + 2 CO2 + 2 L-Methionine + 2 5'-Deoxyadenosine (R06895, EC 1.3.98.3). Catalysed by oxygen-independent coproporphyrinogen III oxidase: hemN (FE240_16420).
9. Protoporphyrinogen IX => Protoporphyrin. Protoporphyrinogen IX + 3 Quinone <=> Protoporphyrin + 3 Hydroquinone (R09489, EC 1.3.5.3). Catalysed by menaquinone-dependent protoporphyrinogen oxidase: hemG (FE240_18460).
10. Protoporphyrin => Heme. Protoporphyrin + Fe2+ <=> Heme + 2 H+ (R00310, EC 4.98.1.1). Catalysed by protoporphyrin/coproporphyrin ferrochelatase: FE240_10385.

Siroheme biosynthesis, glutamyl-tRNA => siroheme (module M00846, complete in this genome)
1. L-Glutamyl-tRNA(Glu) => (S)-4-Amino-5-oxopentanoate. Reaction R04109 (hemA), as in step 2 of module M00121.
2. (S)-4-Amino-5-oxopentanoate => 5-Aminolevulinate. Reaction R02272 (hemL, FE240_05755), as in step 3 of module M00121.
3. 5-Aminolevulinate => Porphobilinogen. Reaction R00036 (hemB), as in step 4 of module M00121.
4. Porphobilinogen => Hydroxymethylbilane. Reaction R00084 (hemC), as in step 5 of module M00121.
5. Hydroxymethylbilane => Uroporphyrinogen III. Reaction R03165 (FE240_00125), as in step 6 of module M00121.
6. Uroporphyrinogen III => Precorrin 2. 2 S-Adenosyl-L-methionine + Uroporphyrinogen III <=> 2 S-Adenosyl-L-homocysteine + Precorrin 2 (R03194, EC 2.1.1.107). Catalysed by uroporphyrin-III C-methyltransferase / precorrin-2 dehydrogenase / sirohydrochlorin ferrochelatase: cobA (FE240_04560), cobA (FE240_16695); uroporphyrin-III C-methyltransferase: FE240_00120.
7. Precorrin 2 => Sirohydrochlorin. Precorrin 2 + NAD+ <=> Sirohydrochlorin + NADH + H+ (R03947, EC 1.3.1.76). Catalysed by uroporphyrin-III C-methyltransferase / precorrin-2 dehydrogenase / sirohydrochlorin ferrochelatase: cobA.
8. Sirohydrochlorin => Siroheme. Siroheme + 2 H+ <=> Fe2+ + Sirohydrochlorin (R02864, EC 4.99.1.4). Catalysed by uroporphyrin-III C-methyltransferase / precorrin-2 dehydrogenase / sirohydrochlorin ferrochelatase: cobA.

Further reactions
- Cob(II)yrinate a,c diamide => Adenosyl cobyrinate a,c diamide. 2 ATP + 2 Cob(II)yrinate a,c diamide + [Reduced NADPH---hemoprotein reductase] <=> 2 Triphosphate + 2 Adenosyl cobyrinate a,c diamide + [Oxidized NADPH---hemoprotein reductase] (R12184, EC 2.5.1.17). Catalysed by cob(I)alamin adenosyltransferase: FE240_10560, FE240_17400.
- Adenosyl cobyrinate hexaamide => Adenosyl cobinamide. ATP + Adenosyl cobyrinate hexaamide + (R)-1-Aminopropan-2-ol <=> ADP + Orthophosphate + Adenosyl cobinamide (R07302, EC 6.3.1.10). Catalysed by adenosylcobinamide-phosphate synthase: FE240_10855.
- Adenosyl cobyrinate hexaamide => Adenosyl cobinamide phosphate. Adenosyl cobyrinate hexaamide + D-1-Aminopropan-2-ol O-phosphate + ATP <=> Adenosyl cobinamide phosphate + ADP + Orthophosphate (R06529, EC 6.3.1.10). Catalysed by adenosylcobinamide-phosphate synthase: FE240_10855.
- Coproporphyrin III => Fe-coproporphyrin III. Fe-coproporphyrin III + 2 H+ <=> Coproporphyrin III + Fe2+ (R11329, EC 4.99.1.9). Catalysed by protoporphyrin/coproporphyrin ferrochelatase: FE240_10385.
- Cob(I)yrinate a,c diamide => Adenosyl cobyrinate a,c diamide. Cob(I)yrinate a,c diamide + ATP <=> Adenosyl cobyrinate a,c diamide + Triphosphate (R05220, EC 2.5.1.17). Catalysed by cob(I)alamin adenosyltransferase: FE240_10560, FE240_17400.
- Uroporphyrinogen I => Coproporphyrinogen I. Uroporphyrinogen I <=> Coproporphyrinogen I + 4 CO2 (R04972, EC 4.1.1.37). Catalysed by uroporphyrinogen decarboxylase: hemE.
- Fe2+ => Fe3+. Oxygen + 4 Fe2+ + 4 H+ <=> 4 Fe3+ + 2 H2O (R00078, EC 1.16.3.1). Catalysed by bacterioferritin: FE240_01525.
- Heme => Heme O. Heme + H2O + trans,trans-Farnesyl diphosphate <=> Heme O + Diphosphate (R07411, EC 2.5.1.141). Catalysed by heme o synthase: cyoE (FE240_12805).
- Heme => Biliverdin-IX-delta + Fe2+. Heme + 3 Reduced acceptor + 3 Oxygen <=> Biliverdin-IX-delta + CO + Fe2+ + 3 Acceptor + 3 H2O (R11816, EC 1.14.99.58). Catalysed by heme oxygenase (biliverdin-IX-beta and delta-forming): hutZ (FE240_03440).
- Heme => Biliverdin-IX-beta + Fe2+. Heme + 3 Reduced acceptor + 3 Oxygen <=> Biliverdin-IX-beta + CO + Fe2+ + 3 Acceptor + 3 H2O (R11817, EC 1.14.99.58). Catalysed by heme oxygenase (biliverdin-IX-beta and delta-forming): hutZ.
- Cob(I)alamin => Cobamide coenzyme. ATP + Cob(I)alamin <=> Triphosphate + Cobamide coenzyme (R01492, EC 2.5.1.17). Catalysed by cob(I)alamin adenosyltransferase: FE240_10560, FE240_17400.
- Cobinamide => Adenosyl cobinamide. ATP + Cobinamide <=> Triphosphate + Adenosyl cobinamide (R07268, EC 2.5.1.17). Catalysed by cob(I)alamin adenosyltransferase: FE240_10560, FE240_17400.

Modules complete in this genome
- Heme biosynthesis, plants and bacteria, glutamate => heme (M00121)
- Siroheme biosynthesis, glutamyl-tRNA => siroheme (M00846)
